A KEGG organism pathway
Organism: Sporosarcina trichiuri (Prokaryotes > Bacteria > Bacilli > Sporosarcina)
Derived from the reference map by orthology, which does not show that the pathway is active here.
Only part of this genome's gene assignments is listed here.

[Reactions]
UDP-N-acetyl-alpha-D-glucosamine <=> UDP-N-acetyl-D-mannosamine (R00420, EC 5.1.3.14). Catalysed by UDP-N-acetylglucosamine 2-epimerase (non-hydrolysing): wecB (QWT68_10495).
D-Glucose 1-phosphate <=> UDP-glucose. UTP + D-Glucose 1-phosphate <=> Diphosphate + UDP-glucose (R00289, EC 2.7.7.9). Catalysed by UTP--glucose-1-phosphate uridylyltransferase: galU (QWT68_08935).
N-Acetyl-alpha-D-glucosamine 1-phosphate => UDP-N-acetyl-alpha-D-glucosamine. UTP + N-Acetyl-alpha-D-glucosamine 1-phosphate <=> Diphosphate + UDP-N-acetyl-alpha-D-glucosamine (R00416, EC 2.7.7.23). Catalysed by bifunctional UDP-N-acetylglucosamine pyrophosphorylase / glucosamine-1-phosphate N-acetyltransferase: glmU (QWT68_11785).

Name of this pathway: O-Antigen nucleotide sugar biosynthesis - Sporosarcina trichiuri
KEGG pathway strb00541
Class: Metabolism > Glycan biosynthesis and metabolism

[Modules complete in this genome]
UDP-ManNAcA biosynthesis, UDP-GlcNAc => UDP-ManNAcA (M01014)
